Organism: Salvia bowleyana
Source: MapMan bin assignment (PLAZA 5.0)

Genes assigned to this bin (3):
- SalBow1G1658
- SalBow2G1683
- SalBow2G2524

MapMan bin: Lipid metabolism > fatty acid biosynthesis > fatty acid desaturation > delta-7/delta-9 fatty acid desaturase (FAD5/ADS)
Identifier: 5.1.7.5
Parent bin: Lipid metabolism > fatty acid biosynthesis > fatty acid desaturation
